Pathway: IgSF CAM signaling - Hyla sarda (Sardinian treefrog)
KEGG pathway hsq04517
Organism: Hyla sarda (Sardinian treefrog) (Eukaryotes > Animals > Amphibians > Anura)
Projected from a reference pathway through KEGG orthologs, so not all of it need apply to this organism.
Only part of this genome's gene assignments is listed here.

## Interactions and regulation (reference wiring, genes placed by orthology)
  ANK3 binds SPTBN4 group (SPTBN4, SPTBN1, SPTAN1, SPTBN2).
  EZR binds ACTB/ACTG1/130355418 [ACTB_G1].
  NTN3/NTN1/130293998 [NTN1] binds DCC.
  DCC activates PTK2 and PLCG1/130274495 [PLCG1].
  PTK2 activates FYN/SRC.
  FYN/SRC activates RHOA/RHOC/130291683 [RHOA].
  PLCG1/130274495 [PLCG1] activates D-myo-Inositol 1,4,5-trisphosphate.
  NTN3/NTN1/130293998 [NTN1] binds the complex of UNC5B group (UNC5B, UNC5C, UNC5D, UNC5A) + DCC.
  The complex of UNC5B group + DCC activates PTPN11/130293432 [PTPN11].
  SRC activates the complex of UNC5B group + DCC by phosphorylation.
  PTK2 activates the complex of UNC5B group + DCC by phosphorylation.
  AFDN activates RAP1B.
  RAPGEF2 activates RAP1B.
  SLIT1/SLIT2 binds ROBO1.
  ROBO1 activates ABL1.
  ROBO1 inhibits AKT2/AKT1.
  ABL1 inhibits CTNNB1 by phosphorylation.
  MAGI1 activates RAP1B.
  CNTNAP1 binds NFASC.
  NFASC activates ANK3, EZR and SCN8A.
  The complex of WASL + PAK6/PAK2/PAK3 activates ACTB/ACTG1/130355418 [ACTB_G1].
  SLIT2 binds ROBO1.
  ROBO1 activates UNC5B group, CDC42, PXN and GIT1.
  GIT1 inhibits ARF6/130290640 [ARF6].
  ARF6/130290640 [ARF6] activates RAC1.
  PXN inhibits ARF6/130290640 [ARF6].
  CDC42 activates BAIAP2/130293606 [BAIAP2].
  BAIAP2/130293606 [BAIAP2] indirectly activates ACTB/ACTG1/130355418 [ACTB_G1].
  PTPRF binds PTPRF.
  PTPRF activates PPFIA1/PPFIA3/PPFIA2, the complex of CASKIN1 + CASK and TRIO.
  PPFIA1/PPFIA3/PPFIA2 activates ERC1, GIT1 and GRIP2/GRIP1.
  TRIO activates RHOA/RHOC/130291683 [RHOA] and RAC1.
  LRRC4B binds PTPRF.
  LRRC4C binds PTPRF.
  MAGI1 activates ACTB/ACTG1/130355418 [ACTB_G1].
  WASL indirectly activates ARPC5 group (ARPC5, ARPC5L, ARPC4, ARPC3, ARPC1A, ARPC1B, ACTR3, ACTR2).
  ARPC5 group activates ACTB/ACTG1/130355418 [ACTB_G1].
  RHOA group (RHOA, RHOC, RAC1, 130291683 [RHOA]) indirectly activates PTK2, BCAR1 and PXN.
  RHOA group activates MSN/RDX/EZR and ACTN1/130291453 [ACTN1_4].
  ACTN1/130291453 [ACTN1_4] binds ACTB/ACTG1/130355418 [ACTB_G1].
  MSN/RDX/EZR binds ACTB/ACTG1/130355418 [ACTB_G1].
  PRKCB/PRKCG indirectly activates MAPK12 group (MAPK12, MAPK11, 130275949 [P38], 130356316 [P38]), MAPK10 and MAPK1.
  GD1b/D-Galactosyl-N-acetyl-D-galactosaminyl-(N-acetylneuraminyl)-D-galactosyl-D-glucosylceramide/N-Acetylneuraminyl-D-galactosyl-N-acetyl-D-galactosaminyl-(N-acetylneuraminyl)-D-galactosyl-D-glucosylceramide binds MAG.
  MAG activates TUBB6 group (TUBB6, TUBB3, TUBB4B, TUBB, TUBB1, TUBB4A, 130356270 [TUBA], 130273761 [TUBB]) and DYNLL1/DYNLL2.
  FYN activates PRKCQ by phosphorylation.
  AFDN activates ACTN1/130291453 [ACTN1_4], VCL and CDC42.
  ACTN1/130291453 [ACTN1_4] activates ACTB/ACTG1/130355418 [ACTB_G1].
  CDC42 indirectly activates IQGAP1.
  RAP1B indirectly activates IQGAP1.
  VCL activates ACTB/ACTG1/130355418 [ACTB_G1].
  CASK indirectly activates ACTB/ACTG1/130355418 [ACTB_G1].
  PALS2 indirectly activates ACTB/ACTG1/130355418 [ACTB_G1].
  FYN activates PLCG1/130274495 [PLCG1] by phosphorylation.
  PLCG1/130274495 [PLCG1] indirectly activates Calcium cation.
  PLCG1/130274495 [PLCG1] indirectly activates MAPK1.
  130297431 [GRB2] indirectly activates PIK3R1 group (PIK3R1, PIK3R3, PIK3R2, PIK3CB, PIK3CA).
  PIK3R1 group indirectly activates AKT2/AKT1.
  AKT2/AKT1 inhibits FOXO1 by phosphorylation.
  VAV3 indirectly activates PLCG1/130274495 [PLCG1].
  PIK3R1 group indirectly activates PDPK1.
  PDPK1 indirectly activates AKT2/AKT1.

## Genes
  PIK3CB (130361488): phosphatidylinositol-4,5-bisphosphate 3-kinase catalytic subunit alpha/beta/delta [K00922; EC 2.7.1.153]
  PIK3CA (130361775): phosphatidylinositol-4,5-bisphosphate 3-kinase catalytic subunit alpha/beta/delta [K00922; EC 2.7.1.153]
  130274495: phosphatidylinositol phospholipase C, gamma-1 [K01116; EC 3.1.4.11]
  PLCG1 (130296259): phosphatidylinositol phospholipase C, gamma-1 [K01116; EC 3.1.4.11]
  CTNNB1 (130273569): catenin beta 1 [K02105]
  PIK3R1 (130292615): phosphoinositide-3-kinase regulatory subunit alpha/beta/delta [K02649]
  PIK3R3 (130324373): phosphoinositide-3-kinase regulatory subunit alpha/beta/delta [K02649]
  PIK3R2 (130367560): phosphoinositide-3-kinase regulatory subunit alpha/beta/delta [K02649]
  FGB (130358731): fibrinogen beta chain [K03904]
  PARD3 (130273144): partitioning defective protein 3 [K04237]
  RASA1 (130290719): Ras GTPase-activating protein 1 [K04352]
  FGFR1 (130367929): fibroblast growth factor receptor 1 [K04362; EC 2.7.10.1]
  130297431: growth factor receptor-bound protein 2-B-like isoform X1 [K04364]
  MAP2K1 (130368276): mitogen-activated protein kinase kinase 1 [K04368; EC 2.7.12.2]
  MAP2K2 (130369125): mitogen-activated protein kinase kinase 2 [K04369; EC 2.7.12.2]
  MAPK1 (130282993): mitogen-activated protein kinase 1/3 [K04371; EC 2.7.11.24]
  RAC1 (130285048): Ras-related C3 botulinum toxin substrate 1 [K04392]
  CDC42 (130294649): cell division control protein 42 [K04393]
  PAK2 (130361440): p21-activated kinase 2 [K04410; EC 2.7.11.1]
  MAPK10 (130363909): mitogen-activated protein kinase 8/9/10 (c-Jun N-terminal kinase) [K04440; EC 2.7.11.24]
  130275949: p38 MAP kinase [K04441; EC 2.7.11.24]
  130356316: p38 MAP kinase [K04441; EC 2.7.11.24]
  MAPK12 (130369054): p38 MAP kinase [K04441; EC 2.7.11.24]
  MAPK11 (130369055): p38 MAP kinase [K04441; EC 2.7.11.24]
  AKT2 (130291673): RAC serine/threonine-protein kinase [K04456; EC 2.7.11.1]
  AKT1 (130295975): RAC serine/threonine-protein kinase [K04456; EC 2.7.11.1]
  RHOA (130276213): Ras homolog gene family, member A [K04513]
  130291683: Ras homolog gene family, member A [K04513]
  RHOC (130356580): Ras homolog gene family, member A [K04513]
  SCN8A (130358835): voltage-gated sodium channel type VIII alpha [K04840]
  130267422: potassium voltage-gated channel Shaker-related subfamily A member 1 [K04874]
  130356627: potassium voltage-gated channel Shaker-related subfamily A member 2 [K04875]
  KCNQ2 (130296903): potassium voltage-gated channel KQT-like subfamily member 2 [K04927]
  KCNQ3 (130274444): potassium voltage-gated channel KQT-like subfamily member 3 [K04928]
  TRPC6 (130358371): transient receptor potential cation channel subfamily C member 6 [K04969]
  NTRK3 (130368353): neurotrophic tyrosine kinase, receptor type 3 [K05101; EC 2.7.10.1]
  130293606: BAI1-associated protein 2 [K05627]
  BAIAP2 (130334006): BAI1-associated protein 2 [K05627]
  MAGI1 (130275914): atrophin-1 interacting protein 3 (BAI1-associated protein 1) [K05631]
  ACTB (130285159): actin beta/gamma 1 [K05692]
  ACTG1 (130297342): actin beta/gamma 1 [K05692]
  130355418: actin beta/gamma 1 [K05692]
  PTPRF (130283229): receptor-type tyrosine-protein phosphatase F [K05695; EC 3.1.3.48]
  130291453: actinin alpha 1/4 [K05699]
  ACTN1 (130295830): actinin alpha 1/4 [K05699]
  VCL (130282720): vinculin [K05700]
  AFDN (130362425): afadin [K05702]
  FYN (130362217): tyrosine-protein kinase Fyn [K05703; EC 2.7.10.2]
  SRC (130297427): tyrosine-protein kinase Src [K05704; EC 2.7.10.2]
  ITGB1 (130273141): integrin beta 1 [K05719]
  PTK2 (130274468): focal adhesion kinase 1 [K05725; EC 2.7.10.2]
  BCAR1 (130276693): breast cancer anti-estrogen resistance 1 [K05726]
  CSK (130368671): C-terminal Src kinase [K05728; EC 2.7.10.4]
  VAV3 (130275434): guanine nucleotide exchange factor VAV [K05730]
  PAK3 (130291522): p21-activated kinase 3 [K05733; EC 2.7.11.1]
  PAK6 (130295441): p21-activated kinase 6 [K05735; EC 2.7.11.1]
  GIT1 (130356894): G protein-coupled receptor kinase interactor 1 [K05737]
  ARPC5 (130282910): actin related protein 2/3 complex, subunit 5 [K05754]
  ARPC5L (130290428): actin related protein 2/3 complex, subunit 5 [K05754]
  ARPC4 (130275967): actin related protein 2/3 complex, subunit 4 [K05755]
  ARPC3 (130309751): actin related protein 2/3 complex, subunit 3 [K05756]
  ARPC1A (130284534): actin related protein 2/3 complex, subunit 1A/1B [K05757]
  ARPC1B (130284739): actin related protein 2/3 complex, subunit 1A/1B [K05757]
  PXN (130282066): paxillin [K05760]
  RDX (130358436): radixin [K05762]
  MSN (130291072): moesin [K05763]
  LYN (130274083): tyrosine-protein kinase Lyn [K05854; EC 2.7.10.2]
  PRKCI (130361754): atypical protein kinase C iota type [K06069; EC 2.7.11.13]
  PARD6G (130272664): partitioning defective protein 6 [K06093]
  PARD6B (130297038): partitioning defective protein 6 [K06093]
  CASK (130356499): calcium/calmodulin-dependent serine protein kinase [K06103; EC 2.7.11.1]
  SPTAN1 (130291221): spectrin alpha, non-erythrocytic (fodrin) [K06114]
  SPTBN4 (130291415): spectrin beta, non-erythrocytic 1/4/5 [K06115]
  SPTBN1 (130362765): spectrin beta, non-erythrocytic 1/4/5 [K06115]
  PDPK1 (130284690): 3-phosphoinositide dependent protein kinase-1 [K06276; EC 2.7.11.1]
  NCAM1 (130294639): neural cell adhesion molecule [K06491]
  NCAM2 (130357074): neural cell adhesion molecule [K06491]
  ITGB3 (130296781): integrin beta 3 [K06493]
  ABL1 (130290528): abelson tyrosine-protein kinase 1 [K06619; EC 2.7.10.2]
  ROBO1 (130357048): roundabout, axon guidance receptor 1 [K06753]
  NFASC (130356480): neurofascin [K06757]
  DCC (130294898): deleted in colorectal carcinoma [K06765]
  MAG (130294260): myelin associated glycoprotein [K06771]
  PLXNA1 (130276052): plexin A [K06820]
  PLXNA3 (130291733): plexin A [K06820]
  PLXNA2 (130356419): plexin A [K06820]
  PLXNA4 (130368864): plexin A [K06820]
  SLIT1 (130283259): slit 1 [K06838]
  SLIT2 (130355358): slit 2 [K06839]
  NTN3 (130285125): netrin 1 [K06843]
  130293998: netrin 1 [K06843]
  NTN1 (130297327): netrin 1 [K06843]
  FOXO1 (130358572): forkhead box protein O1 [K07201]
  PTPN11 (130285285): tyrosine-protein phosphatase non-receptor type 11 [K07293; EC 3.1.3.48]
  130293432: tyrosine-protein phosphatase non-receptor type 11 [K07293; EC 3.1.3.48]
  130356270: tubulin alpha-1 chain-like [K07374]
  130273761: tubulin beta [K07375]
  TUBB6 (130273953): tubulin beta [K07375]
  TUBB3 (130276504): tubulin beta [K07375]
  TUBB4B (130291565): tubulin beta [K07375]
  TUBB (130291609): tubulin beta [K07375]
  TUBB1 (130296967): tubulin beta [K07375]
  TUBB4A (130367670): tubulin beta [K07375]
  NLGN3 (130291525): neuroligin [K07378]
  130337568: neuroligin [K07378]
  NLGN4X (130356840): neuroligin [K07378]
  NLGN1 (130361770): neuroligin [K07378]
  CNTNAP1 (130296973): contactin associated protein 1 [K07379]
  UNC5B (130282476): netrin receptor unc-5 [K07521]
  UNC5C (130362551): netrin receptor unc-5 [K07521]
  UNC5D (130368156): netrin receptor unc-5 [K07521]
  UNC5A (130369439): netrin receptor unc-5 [K07521]
  LRRC4C (130277325): netrin-G1 ligand [K07523]
  RAP1B (130369231): Ras-related protein Rap-1B [K07836]
  130290640: ADP-ribosylation factor 6 [K07941]
  ARF6 (130295923): ADP-ribosylation factor 6 [K07941]
  EZR (130362362): ezrin [K08007]
  RAPGEF2 (130358375): Rap guanine nucleotide exchange factor 2 [K08018]
  TRIO (130273407): triple functional domain protein [K08810; EC 2.7.11.1]
  ANK3 (130282046): ankyrin-3 [K09259]
  DYNLL1 (130282193): dynein light chain LC8-type [K10418]
  DYNLL2 (130356261): dynein light chain LC8-type [K10418]
  MYL6 (130358696): myosin light chain 6 [K12751]
  MYL9 (130297453): myosin regulatory light chain 9 [K12755]
  130273985: myosin regulatory light chain 12 [K12757]
  ERC1 (130267731): ELKS/RAB6-interacting/CAST family member 1 [K16072]
  LRRC4B (130294123): netrin-G3 ligand [K16360]
  IQGAP1 (130368446): Ras GTPase-activating-like protein IQGAP1 [K16848]
  ACTR2 (130362857): actin-related protein 2 [K17260]
  PRKCQ (130368882): novel protein kinase C theta type [K18052; EC 2.7.11.13]
  ACTR3 (130285103): actin-related protein 3 [K18584]
  PMP22 (130297605): peripheral myelin protein 22 [K19289]
  PRKCB (130285181): classical protein kinase C beta type [K19662; EC 2.7.11.13]
  PRKCG (130294497): classical protein kinase C gamma type [K19663; EC 2.7.11.13]
  MTSS1 (130274413): metastasis suppressor protein 1 [K20128]
  MTSS2 (130276275): metastasis suppressor protein 1 [K20128]
  130296998: metastasis suppressor protein 1 [K20128]
  GRIP2 (130276070): glutamate receptor-interacting protein [K20251]
  GRIP1 (130369236): glutamate receptor-interacting protein [K20251]
  CASKIN1 (130285568): CASK-interacting protein [K21952]
  WASL (130369067): neural Wiskott-Aldrich syndrome protein [K23612]
  SPTBN2 (130277076): spectrin beta, non-erythrocytic 2 [K23932]
  SLITRK1 (130355444): SLIT and NTRK-like protein 1 [K25832]
  SLITRK2 (130290248): SLIT and NTRK-like protein 2 [K25833]
  SLITRK3 (130361734): SLIT and NTRK-like protein 3 [K25834]
  PPFIA1 (130277239): liprin-alpha [K26226]
  PPFIA3 (130294587): liprin-alpha [K26226]
  PPFIA2 (130369322): liprin-alpha [K26226]
  PALS2 (130273291): MAGUK p55 subfamily member 6 [K28619]
